Myo-inositol biosynthesis in Helobdella robusta

Class: Polyol metabolism. Proteins placed by automatic annotation (unreviewed entries).

Sub-pathway: myo-inositol from D-glucose 6-phosphate
Step 2 of 2: inositol-phosphate phosphatase (EC 3.1.3.25). Genes: 20216897 (T1G750)
  a myo-inositol phosphate + H2O = myo-inositol + phosphate [RHEA:24056]
